RNA polymerase in Pelagovum pacificum SM1903

Genome GCF_016134045.1 (Alphaproteobacteria); 7 of 16 orthologous groups present.

- RpoA, DNA-directed RNA polymerase, alpha subunit/40 kD subunit (COG0202): I8N54_RS01910 (WP_197097536.1, 338 aa)
- RpoB, DNA-directed RNA polymerase, beta subunit/140 kD subunit (COG0085): I8N54_RS16005 (WP_140196261.1, 1386 aa)
- RpoC, DNA-directed RNA polymerase, beta' subunit/160 kD subunit (COG0086): I8N54_RS16000 (WP_140196259.1, 1415 aa)
- RpoD, DNA-directed RNA polymerase, sigma subunit (sigma70/sigma32) (COG0568): I8N54_RS11985 (WP_140197041.1, 660 aa), I8N54_RS13475 (WP_140197547.1, 298 aa), I8N54_RS15285 (WP_140196045.1, 292 aa)
- RpoE, DNA-directed RNA polymerase specialized sigma subunit, sigma24 family (COG1595): I8N54_RS00760 (WP_197097556.1, 194 aa), I8N54_RS02555 (WP_197097531.1, 178 aa), I8N54_RS03480 (WP_231592509.1, 191 aa), I8N54_RS12245 (WP_140197133.1, 180 aa), I8N54_RS13810 (WP_140197487.1, 185 aa), I8N54_RS13820 (WP_140197485.1, 270 aa), I8N54_RS14570 (WP_140195782.1, 216 aa)
- RpoZ, DNA-directed RNA polymerase, subunit K/omega (COG1758): I8N54_RS01440 (WP_140194287.1, 119 aa)
- RPB9, DNA-directed RNA polymerase, subunit M/Transcription elongation factor TFIIS (COG1594): I8N54_RS03550 (WP_140193889.1, 361 aa)
Not found in this genome: RpoE (COG3343), RpoEps (COG5503), RpoF (COG1460), RpoN (COG1508), FliA (COG1191), RPB5 (COG2012), RPB7 (COG1095), RPB11 (COG1761), RPC10 (COG1996)
